Organism: Solanum lycopersicum
Source: MapMan bin assignment (MapMan store resource 539)

Genes assigned to this bin (2):
- LOC101250531 (syntaxin-32)
- LOC101266651 (syntaxin-31)

MapMan bin: Vesicle trafficking > multi-pathway trafficking regulation > target membrane fusion > SNARE membrane fusion complexes > Qa-type SNARE components > SYP3-group component
Identifier: 22.5.3.1.1.3
Parent bin: Vesicle trafficking > multi-pathway trafficking regulation > target membrane fusion > SNARE membrane fusion complexes > Qa-type SNARE components
